One subsystem of Path2Models BMID000000140971, a genome-scale metabolic model of Neurospora crassa (strain ATCC 24698 / 74-OR23-1A / CBS 708.71 / DSM 1257 / FGSC 987): 2 reactions and 3 genes.
The model assigns no subsystems; reactions are grouped by the KEGG pathway of their KEGG reaction, so a group may be only a fragment of its pathway. Arrows are two-way because the pipeline did not curate directions.

reaction | equation | compartment | EC | gene rule | PMID
salicylate,NADH:oxygen oxidoreductase (1-hydroxylating, decarboxylating) | 2 H(+) + NADH(2-) + salicylate + dioxygen <-> CO(2) + catechol + H2O + NAD(+) | intracellular | 1.14.13.1 | NCU07737 or NCU08315 or NCU11363 | -
1-hydroxy-2-naphthoate,NADH:oxygen oxidoreductase (2-hydroxylating, decarboxylating) | 2 H(+) + NADH(2-) + 1-hydroxy-2-naphthoate + dioxygen <-> CO(2) + H2O + NAD(+) + naphthalene-1,2-diol | intracellular | 1.14.13.1, 1.14.13.135 | NCU07737 or NCU08315 or NCU11363 | -

Subsystem: Polycyclic aromatic hydrocarbon degradation